Path2Models BMID000000141114: Fluorobenzoate degradation
Organism: Cyanothece sp. (strain PCC 7424)
2 reactions and 4 genes.
The model assigns no subsystems; reactions are grouped by the KEGG pathway of their KEGG reaction, so a group may be only a fragment of its pathway. Arrows are two-way because the pipeline did not curate directions.

1. 4-fluoromuconolactone lactonohydrolase, EC 3.1.1.45
   H2O + 4-Fluoromuconolactone ⇌ 2 H(+) + maleylacetate + fluoride  (intracellular)
   Genes: PCC7424_1212 or PCC7424_1279 or PCC7424_1898 or PCC7424_4626
   KEGG R08121

2. 5-fluoromuconolactone lactonohydrolase, EC 3.1.1.45
   H2O + 5-Fluoromuconolactone ⇌ 2 H(+) + maleylacetate + fluoride  (intracellular)
   Genes: PCC7424_1212 or PCC7424_1279 or PCC7424_1898 or PCC7424_4626
   KEGG R08120

Genes: PCC7424_1212, PCC7424_1279, PCC7424_1898, PCC7424_4626